Threonine biosynthesis in Halalkaliarchaeum desulfuricum AArc-Sl

Genome GCF_002952775.1 (Euryarchaeota); 2 of 3 orthologous groups present.

- ThrB, Homoserine kinase (COG0083; EC 2.7.1.39): AArcSl_RS13465 (WP_119820295.1, 293 aa)
- ThrC, Threonine synthase (COG0498; EC 4.2.3.1): AArcSl_RS04345 (WP_119815532.1, 393 aa), AArcSl_RS05375 (WP_119816080.1, 398 aa), AArcSl_RS09265 (WP_119818087.1, 439 aa), AArcSl_RS11795 (WP_119819393.1, 401 aa), AArcSl_RS12690 (WP_119819888.1, 414 aa), AArcSl_RS12910 (WP_119820009.1, 397 aa)
Not found in this genome: SrkA (COG2334)
